Urate degradation in Methylobacterium gossipiicola

Class: Purine metabolism. Proteins placed by automatic annotation (unreviewed entries).

Sub-pathway: (S)-allantoin from urate
Step 1 of 3: factor independent urate hydroxylase (EC 1.7.3.3). Genes: SAMN05192565_11569 (A0A1I2VPQ3)
  urate + O2 + H2O = 5-hydroxyisourate + H2O2 [RHEA:21368]
Step 3 of 3: 2-oxo-4-hydroxy-4-carboxy-5-ureidoimidazoline decarboxylase (EC 4.1.1.97); hydroxyisourate hydrolase (EC 3.5.2.17). Genes: SAMN05192565_11567 (A0A1I2VJ01)
  5-hydroxy-2-oxo-4-ureido-2,5-dihydro-1H-imidazole-5-carboxylate + H(+) = (S)-allantoin + CO2 [RHEA:26301]
  5-hydroxyisourate + H2O = 5-hydroxy-2-oxo-4-ureido-2,5-dihydro-1H-imidazole-5-carboxylate + H(+) [RHEA:23736]
